Leptospira interrogans N 116

Carbohydrate-active enzymes of this genome, by CAZy family (locus or protein name [GenBank protein]).
Taxonomy ID: 173
Lineage: cellular organisms; Bacteria; Pseudomonadati; Spirochaetota; Leptospiria; Leptospirales; Leptospiraceae; Leptospira
Glycoside Hydrolases (GH) in 15 proteins; GlycosylTransferases (GT) in 49 proteins; Carbohydrate Esterases (CE) in 1 proteins; Carbohydrate-Binding Modules (CBM) in 6 proteins

GH3
  MY415_11150 [UQX05848.1]
GH5
  MY415_18350 [UQX09108.1]
GH13
  MY415_06665 [UQX08241.1]
GH18
  MY415_17520 [UQX06994.1]
  MY415_15550 [UQX06636.1]
  MY415_09490 [UQX05537.1]
GH23
  MY415_18650 [UQX08893.1]
  MY415_03950 [UQX07751.1]
GH25
  MY415_12750 [UQX06144.1]
GH31
  MY415_12510 [UQX06096.1]
GH36
  MY415_12405 [UQX06075.1]
GH42
  MY415_00165 [UQX07079.1]
GH102
  MY415_16275 [UQX06765.1]
GH171
  MY415_08665 [UQX08600.1]
  MY415_15490 [UQX06625.1]
GT2
  MY415_08525 [UQX08577.1]
  MY415_08445 [UQX08562.1]
  MY415_07455 [UQX08385.1]
  MY415_07310 [UQX08356.1]
  MY415_07425 [UQX08379.1]
  MY415_08945 [UQX08649.1]
  MY415_07450 [UQX08384.1]
  MY415_07100 [UQX08755.1]
  MY415_07420 [UQX08378.1]
  MY415_07415 [UQX08377.1]
  MY415_07460 [UQX08386.1]
  MY415_12970 [UQX06184.1]
  MY415_15155 [UQX06565.1]
  MY415_15090 [UQX06554.1]
  MY415_02280 [UQX07453.1]
  MY415_12625 [UQX06119.1]
GT4
  MY415_07370 [UQX08368.1]
  MY415_18195 [UQX09079.1]
  MY415_07335 [UQX08361.1]
  MY415_09325 [UQX05508.1]
  MY415_10115 [UQX05657.1]
  MY415_01035 [UQX07233.1]
  MY415_03620 [UQX07688.1]
  MY415_01040 [UQX07234.1]
  MY415_17405 [UQX06974.1]
  MY415_01045 [UQX07235.1]
  MY415_03220 [UQX07619.1]
GT9
  MY415_09330 [UQX05509.1]
  MY415_11610 [UQX05935.1]
GT19
  MY415_05150 (LpxB) [UQX07966.1]
GT26
  MY415_08505 [UQX08574.1]
GT28
  MY415_08760 [UQX08616.1]
GT30
  MY415_06710 [UQX08249.1]
GT51
  MY415_09395 (PbpC) [UQX08781.1]
  MY415_04865 [UQX07919.1]
  MY415_16395 [UQX06789.1]
  MY415_04755 [UQX07898.1]
  MY415_02980 [UQX07576.1]
  MY415_05685 [UQX08064.1]
GT89
  MY415_19135 [UQX08983.1]
  MY415_08465 [UQX08566.1]
GT119
  MY415_11835 (RodA) [UQX05975.1]
  MY415_08755 [UQX08772.1]
GT121
  MY415_09320 [UQX05507.1]
  MY415_08940 [UQX08648.1]
GTnc
  MY415_07210 [UQX08339.1]
  MY415_07400 [UQX08374.1]
  MY415_07390 [UQX08372.1]
  MY415_18190 [UQX09078.1]
CE11
  MY415_10085 (LpxC) [UQX05651.1]
CBM50
  MY415_10390 [UQX08787.1]
  MY415_17220 [UQX06938.1]
  MY415_13135 [UQX06212.1]
  MY415_01370 [UQX07293.1]
CBM50+CBM50
  MY415_04855 [UQX07917.1]
CBMnc
  MY415_08125 [UQX08505.1]